Selenocysteinyl-tRNA(Sec) biosynthesis in Nitrosomonas stercoris

Class: Aminoacyl-tRNA biosynthesis. Proteins placed by automatic annotation (unreviewed entries).

Sub-pathway: L-seryl-tRNA(Sec) from L-serine and tRNA(Sec)
Step 1 of 1: serine--tRNA ligase (EC 6.1.1.11). Genes: serS (Nstercoris_00751, A0A4Y1YNQ5)
  tRNA(Ser) + L-serine + ATP = L-seryl-tRNA(Ser) + AMP + diphosphate + H(+) [RHEA:12292]
  tRNA(Sec) + L-serine + ATP = L-seryl-tRNA(Sec) + AMP + diphosphate + H(+) [RHEA:42580]
